Pyruvate metabolism in Lactobacillus rapi DSM 19907 JCM 15042
Subsystem of AGORA2 Lactobacillus rapi DSM 19907 JCM 15042, a genome-scale metabolic model of Lactobacillus rapi DSM 19907 JCM 15042, version 2.01. It holds 17 reactions and 24 genes.
Reactions are grouped by the subsystem they have in other AGORA2 strains.

1. acetaldehyde dehydrogenase (acetylating), EC 1.2.1.10
   Acetaldehyde + CoA + NAD+ <=> Acetyl-CoA + H+ + NADH  (cytoplasm)
   Genes: FD12_RS04990

2. Acetyl-CoA:carbon-dioxide ligase (ADP-forming), EC 6.4.1.2
   Acetyl-CoA + Carboxybiotin-carboxyl-carrier protein => Holocarboxylase (biotin covalent bound to Lys residue of apoC) + Malonyl-CoA  (cytoplasm)
   Genes: FD12_RS10940 and FD12_RS10945

3. phosphotransacetylase, EC 2.3.1.8
   Acetyl-CoA + phosphate <=> Acetyl phosphate + CoA  (cytoplasm)
   Genes: FD12_RS00550

4. acetate kinase, EC 2.7.2.1
   Acetate + ATP <=> Acetyl phosphate + ADP  (cytoplasm)
   Genes: FD12_RS09690 or FD12_RS12520 or FD12_RS01275

5. acylphosphatase (2), EC 3.6.1.7
   Acetyl phosphate + H2O => Acetate + H+ + phosphate  (cytoplasm)
   Genes: FD12_RS08530

6. acetoin dehydrogenase, EC 1.1.1.5
   (R)-Acetoin + NAD+ => Diacetyl + H+ + NADH  (cytoplasm)
   Genes: FD12_RS03660

7. alcohol dehydrogenase (glycerol), EC 1.1.1.1
   D-Glyceraldehyde + H+ + NADH <=> Glycerol + NAD+  (cytoplasm)
   Genes: FD12_RS04990 or FD12_RS03285 or FD12_RS10570 or FD12_RS00640 or FD12_RS08510 or FD12_RS04740

8. D-Lactate dehydrogenase irreversible, EC 1.1.2.4, 1.1.2.5
   2 Ferricytochrome c + D-lactate => 2 Ferrocytochrome C + 2 H+ + Pyruvate  (cytoplasm)
   Genes: FD12_RS00915 or FD12_RS09610 or FD12_RS03770

9. D-Lactate Dehydrogenase, EC 1.1.1.28
   D-lactate + NAD+ <=> H+ + NADH + Pyruvate  (cytoplasm)
   Genes: FD12_RS09610 or FD12_RS03770 or FD12_RS00915

10. pyruvate oxidase, EC 1.2.2.2
   H2O + Pyruvate + Ubiquinone-8 => Acetate + CO2 + Ubiquinol-8  (cytoplasm)
   Genes: FD12_RS07580

11. pyruvate oxidase, EC 1.2.3.3
   H+ + O2 + phosphate + Pyruvate => Acetyl phosphate + CO2 + Hydrogen peroxide  (cytoplasm)
   Genes: FD12_RS12810

12. D-lactate dehydrogenase, EC 1.1.2.4
   D-lactate + Ubiquinone-8 => Pyruvate + Ubiquinol-8  (cytoplasm)
   Genes: FD12_RS09610 or FD12_RS03770 or FD12_RS00915

13. Lactoylglutathione Lyase, EC 4.4.1.5
   Reduced glutathione + methylglyoxal => (R)-S-lactoylglutathionate(1-)  (cytoplasm)
   Genes: FD12_RS01395

14. L-Lactate dehydrogenase, irreversible
   2 Ferricytochrome c + L-lactate => 2 Ferrocytochrome C + 2 H+ + Pyruvate  (cytoplasm)
   Genes: FD12_RS03745 or FD12_RS12155 or FD12_RS03180

15. L-Lactate dehydrogenase (ubiquinone), EC 1.1.2.3
   L-lactate + Ubiquinone-8 => Pyruvate + Ubiquinol-8  (cytoplasm)
   Genes: FD12_RS03745 or FD12_RS12155 or FD12_RS03180

16. L-Lactate dehydrogenase (menaquinone), EC 1.1.2.3
   L-lactate + Menaquinone 8 => Menaquinol 8 + Pyruvate  (cytoplasm)
   Genes: FD12_RS03745 or FD12_RS03180 or FD12_RS12155

17. phosphoenolpyruvate carboxylase, reversible, EC 4.1.1.31
   H+ + Oxaloacetate + phosphate <=> CO2 + H2O + Phosphoenolpyruvate  (cytoplasm)
   Genes: FD12_RS10500